Organism: Mus musculus (translated from human by orthology)

Regulation collected from pathway and interaction resources:
Myc (Myc proto-oncogene protein) activates [this gene product] [SPIKE; PMID 17093053]
Ar (Androgen receptor) regulates transcription of [this gene product] [HTRIdb; PMID 20610535]
Ctnnb1 (Catenin beta-1) induces transcription of [this gene product] [TFactS; PMID 15492751]
Foxp3 (Forkhead box protein P3) regulates transcription of [this gene product] [HTRIdb; PMID 20554955]
Binding partners, no direction known: Mylip [HPRD, SPIKE; PMID 12826659, 16189514]

Target: Mtap
Identifier: Q9CQ65
Protein name: S-methyl-5'-thioadenosine phosphorylase